One subsystem of Gut microbiome atlas model msp_1131, a genome-scale metabolic model of unclassified Eggerthella (metagenomic species pangenome msp_1131): 11 reactions.
The model file names no subsystems; reactions are grouped by the subsystem or pathway that their identifiers have in BiGG, VMH, KEGG or MetaCyc, so a group may be only a fragment of its pathway.

1. ATP:4-amino-5-hydroxymethyl-2-methylpyrimidine 5-phosphotransferase, EC 2.7.1.49
   ATP + Toxopyrimidine → ADP + 4-Amino-5-phosphomethyl-2-methylpyrimidine  (cytosol)

2. ATP:4-amino-2-methyl-5-phosphomethylpyrimidine phosphotransferase, EC 2.7.4.7
   ATP + 4-Amino-5-phosphomethyl-2-methylpyrimidine ⇌ ADP + 4-Amino-2-methyl-5-diphosphomethylpyrimidine  (cytosol)

3. 2-Methyl-4-amino-5-hydroxymethylpyrimidine-diphosphate:4-methyl-5-, EC 2.5.1.3
   H+ + 4-Methyl-5--2-phosphoethyl-thiazole + 4-Amino-2-methyl-5-diphosphomethylpyrimidine ⇌ PPi + Thiamine phosphate  (cytosol)

4. ATP:thiamin-phosphate phosphotransferase, EC 2.7.4.16
   ATP + Thiamine phosphate ⇌ ADP + TPP  (cytosol)

5. Thiamin diphosphate phosphohydrolase, EC 3.6.1.15
   H2O + TPP → Phosphate + H+ + Thiamine phosphate  (cytosol)

6. thiamin phosphatase, extracellular, EC 3.1.3.-, 3.1.3.2
   H2O + Thiamine phosphate → Phosphate + H+ + Thiamin  (cytosol)

7. ATP:thiamin pyrophosphotransferase, EC 2.7.6.2
   ATP + Thiamin → AMP + TPP  (cytosol)

8. ATP:thiamin pyrophosphotransferase, EC 2.7.4.15, 2.7.6.2
   ATP + TPP ⇌ ADP + Thiamin triphosphate  (cytosol)

9. ATP:4-methyl-5-(2-hydroxyethyl)-thiazole 2-phosphotransferase, EC 2.7.1.50
   ATP + 4-Methyl-5--2-hydroxyethyl-thiazole → ADP + 4-Methyl-5--2-phosphoethyl-thiazole  (cytosol)

10. 1-Deoxy-D-xylulose-5-phosphate pyruvate-lyase (carboxylating), EC 2.2.1.7
   Pyruvate + H+ + Glyceraldehyde3-phosphate → CO2 + 1-deoxy-D-xylulose5-phosphate  (cytosol)

11. L-cysteine:[ThiI] sulfurtransferase, EC 2.8.1.7
   L-Cysteine + C15811 ⇌ L-Alanine + C15812  (cytosol)

Subsystem: Thiamine metabolism